Organism: Catharus ustulatus. Proteins placed by automatic annotation (unreviewed entries).

Member: diphthine--ammonia ligase (EC 6.3.1.14). Genes: ENSCUSG00005012354.1 (A0A8C3UQN4)
  diphthine-[translation elongation factor 2] + NH4(+) + ATP = diphthamide-[translation elongation factor 2] + AMP + diphosphate + H(+) [RHEA:19753]
Member: 2-(3-amino-3-carboxypropyl)histidine synthase (EC 2.5.1.108). Genes: DPH1 (A0A8C3U969)
  L-histidyl-[translation elongation factor 2] + S-adenosyl-L-methionine = 2-[(3S)-amino-3-carboxypropyl]-L-histidyl-[translation elongation factor 2] + S-methyl-5'-thioadenosine + H(+) [RHEA:36783]
Member: diphthine methyl ester synthase (EC 2.1.1.314). Genes: DPH5 (A0A8C3TRZ0)
  2-[(3S)-amino-3-carboxypropyl]-L-histidyl-[translation elongation factor 2] + 4 S-adenosyl-L-methionine = diphthine methyl ester-[translation elongation factor 2] + 4 S-adenosyl-L-homocysteine + 3 H(+) [RHEA:42652]
Other members. Genes: DPH2 (A0A8C3TQP2)

Pathway: peptidyl-diphthamide biosynthesis (protein modification) in Catharus ustulatus.
